Thiamine diphosphate biosynthesis in Staphylococcus pragensis

Class: Cofactor biosynthesis. Proteins placed by automatic annotation (unreviewed entries).

Sub-pathway: 4-methyl-5-(2-phosphoethyl)-thiazole from 5-(2-hydroxyethyl)-4-methylthiazole
Step 1 of 1: hydroxyethylthiazole kinase (EC 2.7.1.50). Genes: thiM (E2558_10605, A0A4Z1B0V0)
  5-(2-hydroxyethyl)-4-methylthiazole + ATP = 4-methyl-5-(2-phosphooxyethyl)-thiazole + ADP + H(+) [RHEA:24212]

Sub-pathway: thiamine phosphate from 4-amino-2-methyl-5-diphosphomethylpyrimidine and 4-methyl-5-(2-phosphoethyl)-thiazole
Step 1 of 1: thiamine phosphate synthase (EC 2.5.1.3). Genes: thiE (E2558_10600, A0A4Z1BNV8)
  4-methyl-5-(2-phosphooxyethyl)-thiazole + 4-amino-2-methyl-5-(diphosphooxymethyl)pyrimidine + H(+) = thiamine phosphate + diphosphate [RHEA:22328]
  2-(2-carboxy-4-methylthiazol-5-yl)ethyl phosphate + 4-amino-2-methyl-5-(diphosphooxymethyl)pyrimidine + 2 H(+) = thiamine phosphate + CO2 + diphosphate [RHEA:47848]
  2-[(2R,5Z)-2-carboxy-4-methylthiazol-5(2H)-ylidene]ethyl phosphate + 4-amino-2-methyl-5-(diphosphooxymethyl)pyrimidine + 2 H(+) = thiamine phosphate + CO2 + diphosphate [RHEA:47844]

Not placed at a step:
Member: glycine oxidase (EC 1.4.3.19). Genes: thiO (E2558_06180, A0A4Z1BR55)
  glycine + O2 + H2O = glyoxylate + H2O2 + NH4(+) [RHEA:11532]
Member: tRNA uracil 4-sulfurtransferase (EC 2.8.1.4). Genes: thiI (E2558_05085, A0A4Z1C9M6)
  [ThiI sulfur-carrier protein]-S-sulfanyl-L-cysteine + a uridine in tRNA + 2 reduced [2Fe-2S]-[ferredoxin] + ATP + H(+) = [ThiI sulfur-carrier protein]-L-cysteine + a 4-thiouridine in tRNA + 2 oxidized [2Fe-2S]-[ferredoxin] + AMP + diphosphate [RHEA:24176]
  [ThiS sulfur-carrier protein]-C-terminal Gly-Gly-AMP + S-sulfanyl-L-cysteinyl-[cysteine desulfurase] + AH2 = [ThiS sulfur-carrier protein]-C-terminal-Gly-aminoethanethioate + L-cysteinyl-[cysteine desulfurase] + A + AMP + 2 H(+) [RHEA:43340]
Member: phosphomethylpyrimidine synthase (EC 4.1.99.17). Genes: thiC (E2558_08395, A0A4Z1BWW2)
  5-amino-1-(5-phospho-beta-D-ribosyl)imidazole + S-adenosyl-L-methionine = 4-amino-2-methyl-5-(phosphooxymethyl)pyrimidine + CO + 5'-deoxyadenosine + formate + L-methionine + 3 H(+) [RHEA:24840]
Member: thiazole synthase (EC 2.8.1.10). Genes: thiG (E2558_06170, A0A4Z1BIF7)
  [ThiS sulfur-carrier protein]-C-terminal-Gly-aminoethanethioate + 2-iminoacetate + 1-deoxy-D-xylulose 5-phosphate = [ThiS sulfur-carrier protein]-C-terminal Gly-Gly + 2-[(2R,5Z)-2-carboxy-4-methylthiazol-5(2H)-ylidene]ethyl phosphate + 2 H2O + H(+) [RHEA:26297]
Member: aminopyrimidine aminohydrolase (EC 3.5.99.2). Genes: tenA (E2558_10615, A0A4Z1B0U9)
  4-amino-5-aminomethyl-2-methylpyrimidine + H2O = 4-amino-5-hydroxymethyl-2-methylpyrimidine + NH4(+) [RHEA:31799]
  thiamine + H2O = 5-(2-hydroxyethyl)-4-methylthiazole + 4-amino-5-hydroxymethyl-2-methylpyrimidine + H(+) [RHEA:17509]
